DNA replication in Trichoderma parareesei

Class: Genetic information processing. Proteins placed by automatic annotation (unreviewed entries).

Member: ribonucleoside-diphosphate reductase (EC 1.17.4.1). Genes: A9Z42_0074430 (A0A2H3A1V0)
  a 2'-deoxyribonucleoside 5'-diphosphate + [thioredoxin]-disulfide + H2O = a ribonucleoside 5'-diphosphate + [thioredoxin]-dithiol [RHEA:23252]
